Mycolic acid biosynthesis - Sporosarcina psychrophila
KEGG pathway spsy00074
Organism: Sporosarcina psychrophila (Prokaryotes > Bacteria > Bacilli > Sporosarcina)
The steps and any description are KEGG's general ones. This genome's genes are matched to them by orthology.
Class: Metabolism > Lipid metabolism

Mycolic acids are alpha-alkyl, beta-hydroxy long-chain fatty acids, which are essential components of the cell walls of mycobacteria and related bacteria such as Nocardia and Rhodococcus. The structures of mycolic acids are composed of a meromycolic chain and an alpha-branch. Functional groups and carbon chain lengths vary depending on the genus, species and strain levels of bacteria. Corynebacteria also synthesize mycolic acids, called corynomycolic acids, which are shorter and less modified than mycobacterial mycolic acids. In mycobacteria, the biosynthetic pathway starts with de novo synthesis and elongation of fatty acids by FAS I and FAS II, respectively. FAS II products undergo further elongation, desaturation and modification to produce meromycolic acids, while carboxylation of very-long-chain acyl-CoA further elongated by FAS I yields carboxyacyl-CoA (alpha-branch). Mycolic beta-ketoester formed by condensation of the activated meromycolic chain and the carboxylated acyl chain, upon reduction, leads to the mature mycolate, TMM (trehalose monomycolate). Mycolyltransferase (Ag85) then catalyzes the transfer of a mycolate from TMM to the cell wall arabinogalactan and to other TMMs to form mAGP and TDM (trehalose dimycolate), respectively.

## Reactions
- Malonyl-CoA + Acyl-carrier protein => Malonyl-[acyl-carrier protein]. Malonyl-CoA + Acyl-carrier protein <=> CoA + Malonyl-[acyl-carrier protein] (R01626, EC 2.3.1.39). Catalysed by [acyl-carrier-protein] S-malonyltransferase: AZE41_15700.
- Apo-[acyl-carrier protein] => Acyl-carrier protein. CoA + Apo-[acyl-carrier protein] <=> Adenosine 3',5'-bisphosphate + Acyl-carrier protein (R01625, EC 2.7.8.7). Catalysed by holo-[acyl-carrier protein] synthase: AZE41_02580.
